EMBL GEMs Loktanella atrilutea DSM 29326: Glucan Metabolism
Organism: Loktanella atrilutea DSM 29326
3 reactions and 1 gene.
The model file names no subsystems; reactions are grouped by the subsystem or pathway that their identifiers have in BiGG, VMH, KEGG or MetaCyc, so a group may be only a fragment of its pathway.

1. Glucan hydrolysis by beta-1,4- and beta-1,3 glucosidase
   249 H2O + Beta-1,3/1,4-glucan (Barley, n=1500, Glc beta1->3,4 Glc) -> 250 Beta-1,3/1,4-glucan (Barley, n=6, Glc beta1->3,4 Glc)  (extracellular space)
   Genes: WP_072858180.1

2. Glucan hydrolysis by beta-1,4- and beta-1,3 glucosidase
   309 H2O + Beta-1,3/1,4-glucan (Barley, n=1500, Glc beta1->3,4 Glc) -> 180 Beta-1,3/1,4-glucan (Barley, n=4, Glc beta1->3,4 Glc) + 130 Beta-1,3/1,4-glucan (Barley, n=6, Glc beta1->3,4 Glc)  (extracellular space)
   Genes: WP_072858180.1

3. Glucan hydrolysis by beta-1,4- and beta-1,3 glucosidase
   374 H2O + Beta-1,3/1,4-glucan (Barley, n=1500, Glc beta1->3,4 Glc) -> 375 Beta-1,3/1,4-glucan (Barley, n=4, Glc beta1->3,4 Glc)  (extracellular space)
   Genes: WP_072858180.1